Organism: Haloferax denitrificans ATCC 35960. Proteins placed by automatic annotation (unreviewed entries).

Sub-pathway: 1,4-dihydroxy-2-naphthoate from chorismate
Step 2 of 7: 2-succinyl-5-enolpyruvyl-6-hydroxy-3-cyclohexene-1-carboxylic-acid synthase (EC 2.2.1.9). Genes: menD (C438_13629, M0J7I3)
  isochorismate + 2-oxoglutarate + H(+) = 5-enolpyruvoyl-6-hydroxy-2-succinyl-cyclohex-3-ene-1-carboxylate + CO2 [RHEA:25593]
Step 4 of 7: o-succinylbenzoate synthase (EC 4.2.1.113). Genes: menC (C438_13589, M0J3E6)
  (1R,6R)-6-hydroxy-2-succinyl-cyclohexa-2,4-diene-1-carboxylate = 2-succinylbenzoate + H2O [RHEA:10196]
Step 5 of 7: o-succinylbenzoate--CoA ligase (EC 6.2.1.26). Genes: menE (C438_04962, M0JE60)
  2-succinylbenzoate + ATP + CoA = 2-succinylbenzoyl-CoA + AMP + diphosphate [RHEA:17009]
Step 6 of 7: 1,4-dihydroxy-2-naphthoyl-CoA synthase (EC 4.1.3.36). Genes: menB (C438_13609, M0J3Y6)
  2-succinylbenzoyl-CoA + H(+) = 1,4-dihydroxy-2-naphthoyl-CoA + H2O [RHEA:26562]

Pathway: 1,4-dihydroxy-2-naphthoate biosynthesis (quinol/quinone metabolism) in Haloferax denitrificans ATCC 35960.
